A KEGG organism pathway
Organism: Malaciobacter halophilus (Prokaryotes > Bacteria > Campylobacterota > Malaciobacter)
Projected from a reference pathway through KEGG orthologs, so not all of it need apply to this organism.

Reactions:
* L-Asparagine => L-Aspartate. L-Asparagine + H2O <=> L-Aspartate + Ammonia (R00485, EC 3.5.1.1). Catalysed by L-asparaginase: AHALO_0609, ansB (AHALO_2456).
* Glycine <=> L-Serine. 5,10-Methylenetetrahydrofolate + Glycine + H2O <=> Tetrahydrofolate + L-Serine (R00945, EC 2.1.2.1). Catalysed by glycine hydroxymethyltransferase: glyA2 (AHALO_0037), glyA1 (AHALO_0791).

The pathway described above: Cyanoamino acid metabolism - Malaciobacter halophilus
KEGG pathway ahs00460
Class: Metabolism > Metabolism of other amino acids
